Organism: Hordeum vulgare subsp. vulgare. Proteins placed by automatic annotation (unreviewed entries).

Sub-pathway: allantoate from (S)-allantoin
Step 1 of 1: allantoinase (EC 3.5.2.5). Genes: F2DNC0
  (S)-allantoin + H2O = allantoate + H(+) [RHEA:17029]

Not placed at a step:
Other members. Genes: HORVU.MOREX.r3.2HG0209180 (A0A8I7B8F9)

Pathway: (S)-allantoin degradation (nitrogen metabolism) in Hordeum vulgare subsp. vulgare.
